Organism: Rattus norvegicus (translated from human by orthology)
Evidence: text mining, prediction, high-throughput screens or automatic expansion of pathway diagrams; not curated as such by hand

Text-mined or predicted regulation:
1. Esr1 induces transcription of [this gene product] [ExTRI; PMID 23912458]
2. Transcription factors without a cited paper, each regulates transcription of [this gene product]: A6JIQ4, Gata2, Gtf2b, Tal1 [ENCODE-proximal]; E2f4, Egr1, Ets1, Fos, Hnf4a [PAZAR, DoRothEA confidence D]

Target: Fkbpl
Identifier: Q6MG81
Protein name: FK506-binding protein-like